Streptomyces solicathayae HUAS YS2
==================================

Carbohydrate-active enzymes of this genome, by CAZy family (locus or protein name [GenBank protein]).
Taxonomy ID: 3081768
Lineage: cellular organisms; Bacteria; Bacillati; Actinomycetota; Actinomycetes; Kitasatosporales; Streptomycetaceae; Streptomyces
Glycoside Hydrolases (GH) in 86 proteins; GlycosylTransferases (GT) in 63 proteins; Polysaccharide Lyases (PL) in 4 proteins; Carbohydrate Esterases (CE) in 8 proteins; Auxiliary Activitys (AA) in 2 proteins; Carbohydrate-Binding Modules (CBM) in 44 proteins

GH1
  R2D22_06305 [WOX21019.1]
  R2D22_05345 [WOX20848.1]
  R2D22_01425 [WOX20123.1]
GH3
  R2D22_23930 [WOX24260.1]
  R2D22_25455 [WOX24546.1]
  R2D22_31495 [WOX25660.1]
  R2D22_12360 [WOX22140.1]
GH4
  R2D22_24320 [WOX24333.1]
  R2D22_34650 [WOX26848.1]
GH5
  R2D22_07685 [WOX21269.1]
  R2D22_01660 [WOX20164.1]
  R2D22_12200 [WOX22112.1]
  R2D22_07660 [WOX21264.1]
GH6
  R2D22_23440 [WOX24174.1]
  R2D22_08075 [WOX21345.1]
  R2D22_11620 [WOX22005.1]
GH13
  R2D22_26515 [WOX24741.1]
  R2D22_26535 [WOX24744.1]
  R2D22_08425 (TreY) [WOX21415.1]
  R2D22_11465 (TreS) [WOX21977.1]
  R2D22_11460 [WOX26611.1]
GH13+CBM20
  R2D22_26545 [WOX24746.1]
GH13+CBM41+CBM41+CBM48+GH13
  R2D22_26550 (PulA) [WOX24747.1]
GH15
  R2D22_33685 [WOX26071.1]
  R2D22_28705 [WOX25149.1]
  R2D22_29075 [WOX25210.1]
  R2D22_03345 [WOX20473.1]
  R2D22_05330 [WOX20845.1]
  R2D22_05785 [WOX20926.1]
GH16
  R2D22_01350 [WOX20109.1]
  R2D22_11520 [WOX26613.1]
GH18+CBM5
  R2D22_30875 [WOX25543.1]
  R2D22_23505 [WOX24184.1]
GH20
  R2D22_23050 [WOX24100.1]
  R2D22_23645 [WOX24207.1]
  R2D22_14465 [WOX22535.1]
GH20+CBM32+CBM32
  R2D22_00660 [WOX19988.1]
GH23
  R2D22_19815 [WOX26698.1]
GH25
  R2D22_12135 [WOX22099.1]
GH31
  R2D22_31155 [WOX25596.1]
GH31+CBM51
  R2D22_29785 [WOX25341.1]
GH35
  R2D22_27850 [WOX24993.1]
  R2D22_07680 [WOX21268.1]
GH36
  R2D22_07710 [WOX21274.1]
GH38
  R2D22_01665 [WOX20165.1]
  R2D22_07675 [WOX21267.1]
GH63
  R2D22_35605 [WOX26417.1]
GH65
  R2D22_00945 [WOX20033.1]
GH71
  R2D22_05215 [WOX20826.1]
GH77
  R2D22_24365 (MalQ) [WOX24341.1]
GH84+CBM32
  R2D22_24355 [WOX24340.1]
  R2D22_00655 [WOX19987.1]
GH89+CBM13
  R2D22_34520 [WOX26225.1]
GH101+CBM51
  R2D22_10990 [WOX21888.1]
GH109
  R2D22_05010 [WOX20785.1]
GH114
  R2D22_26810 [WOX24796.1]
GH135
  R2D22_26805 (fragment) [WOX24795.1]
GH136
  R2D22_33145 [WOX25970.1]
  R2D22_01880 [WOX20204.1]
GH141+CBM47
  R2D22_00835 [WOX20017.1]
GH154
  R2D22_00800 [WOX20011.1]
  R2D22_14925 [WOX22623.1]
GH171
  R2D22_29585 [WOX25304.1]
GH176
  R2D22_09750 [WOX21669.1]
GH178
  R2D22_25925 [WOX24631.1]
GH184
  R2D22_12850 [WOX22229.1]
GHnc
  R2D22_28875 [WOX25180.1]
  R2D22_27975 [WOX25016.1]
  R2D22_22025 [WOX23918.1]
  R2D22_12660 [WOX22192.1]
  R2D22_13675 (fragment) [WOX22390.1]
  R2D22_01825 (fragment) [WOX20193.1]
  R2D22_05720 [WOX20914.1]
GHnc+CBM50
  R2D22_22325 [WOX23975.1]
  R2D22_29195 [WOX25231.1]
  R2D22_22330 [WOX23976.1]
  R2D22_04835 [WOX20755.1]
GT1
  R2D22_02645 [WOX20340.1]
GT2
  R2D22_33080 [WOX25958.1]
  R2D22_23450 [WOX24176.1]
  R2D22_24650 [WOX24396.1]
  R2D22_24705 [WOX24407.1]
  R2D22_26205 [WOX24684.1]
  R2D22_22620 [WOX24028.1]
  R2D22_30985 [WOX25563.1]
  R2D22_19100 [WOX23383.1]
  R2D22_22295 [WOX23970.1]
  R2D22_03285 [WOX20461.1]
  R2D22_05790 [WOX20927.1]
  R2D22_14395 [WOX22523.1]
  R2D22_09625 [WOX21645.1]
  R2D22_01835 [WOX20195.1]
  R2D22_05795 [WOX26550.1]
  R2D22_03480 [WOX26529.1]
GT2+GT2
  R2D22_08925 [WOX21511.1]
GT4
  R2D22_24645 [WOX24395.1]
  R2D22_27020 [WOX24834.1]
  R2D22_31040 [WOX25574.1]
  R2D22_26795 (PelF) [WOX24793.1]
  R2D22_20120 (MshA) [WOX23564.1]
  R2D22_24675 [WOX24401.1]
  R2D22_26210 [WOX24685.1]
  R2D22_30505 [WOX25473.1]
  R2D22_25915 [WOX24629.1]
  R2D22_31045 [WOX25575.1]
  R2D22_29225 [WOX25237.1]
  R2D22_29050 [WOX25205.1]
  R2D22_13750 [WOX22405.1]
  R2D22_09175 [WOX21557.1]
  R2D22_12675 [WOX22195.1]
  R2D22_13725 [WOX22400.1]
  R2D22_03250 [WOX20454.1]
  R2D22_05800 [WOX20928.1]
  R2D22_01225 [WOX20086.1]
  R2D22_05825 [WOX20933.1]
  R2D22_05810 [WOX20930.1]
  R2D22_03210 [WOX20446.1]
  R2D22_05275 [WOX26541.1]
  R2D22_05250 [WOX26539.1]
GT4+GTnc
  R2D22_24640 [WOX24394.1]
GT20
  R2D22_20375 [WOX23609.1]
GT28
  R2D22_27290 (MurG) [WOX24886.1]
GT35
  R2D22_11455 (GlgP) [WOX21976.1]
GT39
  R2D22_22005 [WOX23914.1]
GT51
  R2D22_23285 [WOX24145.1]
  R2D22_18480 [WOX23272.1]
  R2D22_13305 [WOX22317.1]
  R2D22_17055 [WOX23015.1]
GT81
  R2D22_20385 [WOX23611.1]
GT87
  R2D22_24790 [WOX24422.1]
GT119
  R2D22_18210 [WOX23222.1]
  R2D22_24600 (RodA) [WOX24386.1]
  R2D22_27285 (FtsW) [WOX24885.1]
  R2D22_12045 [WOX22082.1]
GTnc
  R2D22_26220 [WOX24687.1]
  R2D22_22680 [WOX24039.1]
  R2D22_06165 [WOX20994.1]
  R2D22_14195 [WOX22485.1]
PL6
  R2D22_03850 [WOX20570.1]
PL8
  R2D22_00795 [WOX20010.1]
  R2D22_10985 [WOX26607.1]
PL12
  R2D22_03235 [WOX20451.1]
CE4
  R2D22_00415 (PuuE) [WOX19944.1]
  R2D22_04720 [WOX20733.1]
  R2D22_35860 [WOX26466.1]
CE4+GT2
  R2D22_05715 [WOX26549.1]
CE9
  R2D22_20345 (NagA) [WOX23603.1]
CE12
  R2D22_08920 [WOX21510.1]
CE14
  R2D22_13795 (McA) [WOX22413.1]
  R2D22_12970 (MshB) [WOX22252.1]
AA10
  R2D22_29340 [WOX25258.1]
  R2D22_23470 [WOX24179.1]
CBM2+GH18
  R2D22_23595 [WOX24198.1]
  R2D22_11805 [WOX26615.1]
CBM6+CBM13
  R2D22_32165 [WOX25787.1]
CBM13
  R2D22_20840 [WOX23697.1]
  R2D22_25060 [WOX24473.1]
  R2D22_22275 [WOX23966.1]
  R2D22_02285 [WOX20281.1]
  R2D22_02515 [WOX20318.1]
  R2D22_13285 [WOX22313.1]
CBM16+GH18
  R2D22_13580 [WOX22371.1]
CBM32
  R2D22_28135 [WOX25047.1]
  R2D22_33815 [WOX26096.1]
  R2D22_03945 [WOX20589.1]
CBM32+GH8
  R2D22_01455 [WOX20128.1]
CBM32+GH85
  R2D22_01635 [WOX20159.1]
CBM35
  R2D22_20335 [WOX23602.1]
CBM48+GH13
  R2D22_08420 (GlgX) [WOX21414.1]
  R2D22_08465 (TreZ) [WOX21423.1]
  R2D22_11475 (GlgB) [WOX26612.1]
  R2D22_11400 (GlgX) [WOX26610.1]
CBM50
  R2D22_08685 [WOX21467.1]
  R2D22_06080 [WOX20978.1]
  R2D22_35500 [WOX26397.1]
CBM108
  R2D22_32325 [WOX25818.1]
CBMnc
  R2D22_28345 [WOX25085.1]
  R2D22_20415 [WOX23617.1]
  R2D22_01340 [WOX20107.1]